Pathway: Base excision repair - Nocardiopsis flavescens
KEGG pathway nfe03410
Organism: Nocardiopsis flavescens (Prokaryotes > Bacteria > Actinomycetota > Nocardiopsis)
Derived from the reference map by orthology, which does not show that the pathway is active here.
Only part of this genome's gene assignments is listed here.
Class: Genetic Information Processing > Replication and repair

Genes
  xth (HUT17_03940): exodeoxyribonuclease III [K01142; EC 3.1.11.2]
  nth (HUT17_00865): endonuclease III [K10773; EC 3.2.2.-, 4.2.99.18]
